Clusters of the STRING functional association network
Organism: Pichia membranifaciens NRRL Y-2026

Transcription export complex 2, and Csn12 family: PICMEDRAFT_72637, PICMEDRAFT_59067, PICMEDRAFT_11950, PICMEDRAFT_22168, PICMEDRAFT_14375
Respirasome, and Arachidonate production from DAG: PICMEDRAFT_74789, PICMEDRAFT_74597, PICMEDRAFT_18374, PICMEDRAFT_60310, PICMEDRAFT_74396, PICMEDRAFT_18117, PICMEDRAFT_60358, PICMEDRAFT_23750, PICMEDRAFT_73775, PICMEDRAFT_17970, PICMEDRAFT_17669, PICMEDRAFT_13623, PICMEDRAFT_36403, PICMEDRAFT_17842, PICMEDRAFT_73055, PICMEDRAFT_18185, PICMEDRAFT_73231, PICMEDRAFT_59396, PICMEDRAFT_145914, PICMEDRAFT_17839, PICMEDRAFT_34360, PICMEDRAFT_17362, PICMEDRAFT_16934, PICMEDRAFT_72335, PICMEDRAFT_11408, PICMEDRAFT_16459, PICMEDRAFT_57787, PICMEDRAFT_72760, PICMEDRAFT_28274, PICMEDRAFT_11628, PICMEDRAFT_15419, PICMEDRAFT_33149, PICMEDRAFT_15089, PICMEDRAFT_15657, PICMEDRAFT_15835, PICMEDRAFT_15861, PICMEDRAFT_22391, PICMEDRAFT_15967, PICMEDRAFT_15973, PICMEDRAFT_13987, PICMEDRAFT_13996, PICMEDRAFT_23939, PICMEDRAFT_56826, PICMEDRAFT_14160, PICMEDRAFT_70706, PICMEDRAFT_21311, PICMEDRAFT_70964, PICMEDRAFT_14792, PICMEDRAFT_57166, PICMEDRAFT_70986, PICMEDRAFT_70952, PICMEDRAFT_71066, PICMEDRAFT_70623, PICMEDRAFT_14542, PICMEDRAFT_70795, PICMEDRAFT_15011
Complex I biogenesis, and Acyl carrier protein (ACP): PICMEDRAFT_74789, PICMEDRAFT_74597, PICMEDRAFT_18374, PICMEDRAFT_18117, PICMEDRAFT_23750, PICMEDRAFT_17970, PICMEDRAFT_17669, PICMEDRAFT_13623, PICMEDRAFT_73055, PICMEDRAFT_18185, PICMEDRAFT_73231, PICMEDRAFT_59396, PICMEDRAFT_34360, PICMEDRAFT_17362, PICMEDRAFT_72335, PICMEDRAFT_28274, PICMEDRAFT_11628, PICMEDRAFT_15657, PICMEDRAFT_15835, PICMEDRAFT_15861, PICMEDRAFT_15973, PICMEDRAFT_13996, PICMEDRAFT_23939, PICMEDRAFT_14160, PICMEDRAFT_70964, PICMEDRAFT_14792, PICMEDRAFT_70986, PICMEDRAFT_70952, PICMEDRAFT_14542, PICMEDRAFT_15011
NADH dehydrogenase complex, and Acyl carrier protein (ACP): PICMEDRAFT_18117, PICMEDRAFT_17970, PICMEDRAFT_17669, PICMEDRAFT_13623, PICMEDRAFT_73055, PICMEDRAFT_18185, PICMEDRAFT_73231, PICMEDRAFT_59396, PICMEDRAFT_34360, PICMEDRAFT_17362, PICMEDRAFT_72335, PICMEDRAFT_11628, PICMEDRAFT_15657, PICMEDRAFT_15835, PICMEDRAFT_15861, PICMEDRAFT_15973, PICMEDRAFT_13996, PICMEDRAFT_23939, PICMEDRAFT_14160, PICMEDRAFT_70964, PICMEDRAFT_14792, PICMEDRAFT_70986, PICMEDRAFT_70952, PICMEDRAFT_14542, PICMEDRAFT_15011
NADH dehydrogenase complex: PICMEDRAFT_18117, PICMEDRAFT_17970, PICMEDRAFT_17669, PICMEDRAFT_73055, PICMEDRAFT_18185, PICMEDRAFT_73231, PICMEDRAFT_59396, PICMEDRAFT_34360, PICMEDRAFT_17362, PICMEDRAFT_72335, PICMEDRAFT_15657, PICMEDRAFT_15835, PICMEDRAFT_15973, PICMEDRAFT_13996, PICMEDRAFT_23939, PICMEDRAFT_14160, PICMEDRAFT_14792, PICMEDRAFT_70986, PICMEDRAFT_14542, PICMEDRAFT_15011
NADH dehydrogenase complex: PICMEDRAFT_17970, PICMEDRAFT_73055, PICMEDRAFT_18185, PICMEDRAFT_73231, PICMEDRAFT_17362, PICMEDRAFT_72335, PICMEDRAFT_15657, PICMEDRAFT_15835, PICMEDRAFT_23939, PICMEDRAFT_14160, PICMEDRAFT_14792, PICMEDRAFT_70986, PICMEDRAFT_14542
NADH dehydrogenase complex: PICMEDRAFT_73231, PICMEDRAFT_17362, PICMEDRAFT_14792, PICMEDRAFT_70986, PICMEDRAFT_14542
Mitochondrial electron transport, NADH to ubiquinone, and NADH dehydrogenase (quinone) activity: PICMEDRAFT_17970, PICMEDRAFT_73055, PICMEDRAFT_18185, PICMEDRAFT_23939, PICMEDRAFT_14160
Cytochrome complex: PICMEDRAFT_60310, PICMEDRAFT_74396, PICMEDRAFT_60358, PICMEDRAFT_36403, PICMEDRAFT_17842, PICMEDRAFT_145914, PICMEDRAFT_17839, PICMEDRAFT_11408, PICMEDRAFT_16459, PICMEDRAFT_57787, PICMEDRAFT_72760, PICMEDRAFT_15419, PICMEDRAFT_15089, PICMEDRAFT_22391, PICMEDRAFT_13987, PICMEDRAFT_21311, PICMEDRAFT_57166, PICMEDRAFT_70623
Respiratory chain complex III: PICMEDRAFT_60310, PICMEDRAFT_74396, PICMEDRAFT_145914, PICMEDRAFT_11408, PICMEDRAFT_16459, PICMEDRAFT_72760, PICMEDRAFT_15419, PICMEDRAFT_15089, PICMEDRAFT_13987, PICMEDRAFT_21311
Respiratory chain complex III: PICMEDRAFT_60310, PICMEDRAFT_74396, PICMEDRAFT_145914, PICMEDRAFT_16459, PICMEDRAFT_15419
Mitochondrial respiratory chain complex IV: PICMEDRAFT_60358, PICMEDRAFT_36403, PICMEDRAFT_17839, PICMEDRAFT_57166, PICMEDRAFT_70623
Small GTPase mediated signal transduction, and Rho GTPase activation protein: PICMEDRAFT_17989, PICMEDRAFT_74486, PICMEDRAFT_164565, PICMEDRAFT_13099, PICMEDRAFT_21905, PICMEDRAFT_17208, PICMEDRAFT_131043, PICMEDRAFT_16557, PICMEDRAFT_72374, PICMEDRAFT_15201, PICMEDRAFT_15267, PICMEDRAFT_139072, PICMEDRAFT_34061, PICMEDRAFT_25402, PICMEDRAFT_57954, PICMEDRAFT_72086, PICMEDRAFT_72084, PICMEDRAFT_23807, PICMEDRAFT_21994, PICMEDRAFT_13976, PICMEDRAFT_70080, PICMEDRAFT_70068, PICMEDRAFT_14288, PICMEDRAFT_14485, PICMEDRAFT_70708, PICMEDRAFT_14584, PICMEDRAFT_70749, PICMEDRAFT_14242, PICMEDRAFT_14733
Heme a metabolic process, and SAP domain superfamily: PICMEDRAFT_17973, PICMEDRAFT_11864, PICMEDRAFT_32265, PICMEDRAFT_66604, PICMEDRAFT_28569
Mixed, incl. RHOF GTPase cycle, and CD28 dependent Vav1 pathway: PICMEDRAFT_17989, PICMEDRAFT_74486, PICMEDRAFT_164565, PICMEDRAFT_21905, PICMEDRAFT_131043, PICMEDRAFT_16557, PICMEDRAFT_72374, PICMEDRAFT_15201, PICMEDRAFT_15267, PICMEDRAFT_139072, PICMEDRAFT_34061, PICMEDRAFT_25402, PICMEDRAFT_57954, PICMEDRAFT_72086, PICMEDRAFT_72084, PICMEDRAFT_23807, PICMEDRAFT_21994, PICMEDRAFT_70080, PICMEDRAFT_70068, PICMEDRAFT_14288, PICMEDRAFT_70708, PICMEDRAFT_14584, PICMEDRAFT_70749, PICMEDRAFT_14733
NADH dehydrogenase complex assembly: PICMEDRAFT_72557, PICMEDRAFT_58814, PICMEDRAFT_76154, PICMEDRAFT_138231, PICMEDRAFT_71863
RHOF GTPase cycle, and CD28 dependent Vav1 pathway: PICMEDRAFT_17989, PICMEDRAFT_21905, PICMEDRAFT_131043, PICMEDRAFT_16557, PICMEDRAFT_72374, PICMEDRAFT_15201, PICMEDRAFT_15267, PICMEDRAFT_139072, PICMEDRAFT_34061, PICMEDRAFT_57954, PICMEDRAFT_72086, PICMEDRAFT_72084, PICMEDRAFT_21994, PICMEDRAFT_70080, PICMEDRAFT_70068, PICMEDRAFT_14288, PICMEDRAFT_70749, PICMEDRAFT_14733
Mixed, incl. Inositol transporters, and GLEYA domain: PICMEDRAFT_18515, PICMEDRAFT_37608, PICMEDRAFT_13625, PICMEDRAFT_17764, PICMEDRAFT_18150, PICMEDRAFT_16870, PICMEDRAFT_20630, PICMEDRAFT_73408, PICMEDRAFT_16108, PICMEDRAFT_72701, PICMEDRAFT_16124, PICMEDRAFT_33414, PICMEDRAFT_72489, PICMEDRAFT_10154, PICMEDRAFT_71262, PICMEDRAFT_31275, PICMEDRAFT_15211, PICMEDRAFT_62227, PICMEDRAFT_111072, PICMEDRAFT_71456, PICMEDRAFT_15287, PICMEDRAFT_15821, PICMEDRAFT_16002, PICMEDRAFT_14168, PICMEDRAFT_14785
Mixed, incl. Sugar (and other) transporter, and GLEYA domain: PICMEDRAFT_37608, PICMEDRAFT_17764, PICMEDRAFT_18150, PICMEDRAFT_16870, PICMEDRAFT_72701, PICMEDRAFT_16124, PICMEDRAFT_10154, PICMEDRAFT_71262, PICMEDRAFT_62227, PICMEDRAFT_111072, PICMEDRAFT_15821, PICMEDRAFT_16002
Mixed, incl. GLEYA domain, and Myo-inositol transport: PICMEDRAFT_18150, PICMEDRAFT_16870, PICMEDRAFT_10154, PICMEDRAFT_62227, PICMEDRAFT_111072
Small GTPase Rho, and CDC42 GTPase cycle: PICMEDRAFT_21905, PICMEDRAFT_131043, PICMEDRAFT_16557, PICMEDRAFT_72374, PICMEDRAFT_15201, PICMEDRAFT_15267, PICMEDRAFT_34061, PICMEDRAFT_57954, PICMEDRAFT_72086, PICMEDRAFT_21994, PICMEDRAFT_70068, PICMEDRAFT_70749, PICMEDRAFT_14733
Mixed, incl. Carbohydrate:cation symporter activity, and Myo-inositol transport: PICMEDRAFT_13625, PICMEDRAFT_20630, PICMEDRAFT_73408, PICMEDRAFT_16108, PICMEDRAFT_33414, PICMEDRAFT_72489, PICMEDRAFT_31275, PICMEDRAFT_15211, PICMEDRAFT_15287, PICMEDRAFT_14168, PICMEDRAFT_14785
Carbohydrate:cation symporter activity, and Myo-inositol transport: PICMEDRAFT_13625, PICMEDRAFT_20630, PICMEDRAFT_16108, PICMEDRAFT_72489, PICMEDRAFT_31275, PICMEDRAFT_15211
RHOF GTPase cycle: PICMEDRAFT_21905, PICMEDRAFT_15267, PICMEDRAFT_34061, PICMEDRAFT_72086, PICMEDRAFT_70749
Sphingolipid de novo biosynthesis: PICMEDRAFT_13883, PICMEDRAFT_79882, PICMEDRAFT_79879, PICMEDRAFT_68973, PICMEDRAFT_73982
Proton-transporting two-sector ATPase complex, and Cation transporter: PICMEDRAFT_18525, PICMEDRAFT_20568, PICMEDRAFT_60308, PICMEDRAFT_18075, PICMEDRAFT_18178, PICMEDRAFT_60445, PICMEDRAFT_17439, PICMEDRAFT_59776, PICMEDRAFT_12828, PICMEDRAFT_17588, PICMEDRAFT_36069, PICMEDRAFT_17928, PICMEDRAFT_16850, PICMEDRAFT_59448, PICMEDRAFT_17761, PICMEDRAFT_73562, PICMEDRAFT_11248, PICMEDRAFT_58643, PICMEDRAFT_16520, PICMEDRAFT_73011, PICMEDRAFT_31086, PICMEDRAFT_11387, PICMEDRAFT_57728, PICMEDRAFT_57740, PICMEDRAFT_16696, PICMEDRAFT_15411, PICMEDRAFT_50228, PICMEDRAFT_15705, PICMEDRAFT_15767, PICMEDRAFT_15363, PICMEDRAFT_116427, PICMEDRAFT_13927, PICMEDRAFT_120409, PICMEDRAFT_71900, PICMEDRAFT_29281, PICMEDRAFT_14264, PICMEDRAFT_56987, PICMEDRAFT_70194, PICMEDRAFT_70994, PICMEDRAFT_14973
Proton-transporting two-sector ATPase complex, and Pyrophosphate hydrolysis: PICMEDRAFT_60308, PICMEDRAFT_18075, PICMEDRAFT_18178, PICMEDRAFT_60445, PICMEDRAFT_17439, PICMEDRAFT_59776, PICMEDRAFT_12828, PICMEDRAFT_36069, PICMEDRAFT_17928, PICMEDRAFT_16850, PICMEDRAFT_59448, PICMEDRAFT_17761, PICMEDRAFT_73562, PICMEDRAFT_11248, PICMEDRAFT_58643, PICMEDRAFT_16520, PICMEDRAFT_73011, PICMEDRAFT_31086, PICMEDRAFT_11387, PICMEDRAFT_57728, PICMEDRAFT_57740, PICMEDRAFT_16696, PICMEDRAFT_15411, PICMEDRAFT_50228, PICMEDRAFT_15705, PICMEDRAFT_15767, PICMEDRAFT_15363, PICMEDRAFT_116427, PICMEDRAFT_13927, PICMEDRAFT_71900, PICMEDRAFT_14264, PICMEDRAFT_56987, PICMEDRAFT_70994, PICMEDRAFT_14973
Proton-transporting ATP synthase complex, and Pyrophosphate hydrolysis: PICMEDRAFT_18075, PICMEDRAFT_60445, PICMEDRAFT_17439, PICMEDRAFT_36069, PICMEDRAFT_17928, PICMEDRAFT_17761, PICMEDRAFT_73562, PICMEDRAFT_58643, PICMEDRAFT_31086, PICMEDRAFT_11387, PICMEDRAFT_15411, PICMEDRAFT_15767, PICMEDRAFT_15363, PICMEDRAFT_116427, PICMEDRAFT_13927, PICMEDRAFT_14264, PICMEDRAFT_56987, PICMEDRAFT_70994
Proton-transporting ATP synthase complex: PICMEDRAFT_60445, PICMEDRAFT_17439, PICMEDRAFT_17928, PICMEDRAFT_17761, PICMEDRAFT_58643, PICMEDRAFT_31086, PICMEDRAFT_11387, PICMEDRAFT_15767, PICMEDRAFT_15363, PICMEDRAFT_13927, PICMEDRAFT_14264
ATP synthesis, and Proton-transporting ATP synthase, stator stalk: PICMEDRAFT_60445, PICMEDRAFT_17439, PICMEDRAFT_17928, PICMEDRAFT_31086, PICMEDRAFT_13927
Insulin receptor recycling: PICMEDRAFT_60308, PICMEDRAFT_18178, PICMEDRAFT_59776, PICMEDRAFT_12828, PICMEDRAFT_16850, PICMEDRAFT_59448, PICMEDRAFT_11248, PICMEDRAFT_16520, PICMEDRAFT_73011, PICMEDRAFT_57728, PICMEDRAFT_57740, PICMEDRAFT_16696, PICMEDRAFT_50228, PICMEDRAFT_15705, PICMEDRAFT_71900, PICMEDRAFT_14973
Insulin receptor recycling: PICMEDRAFT_60308, PICMEDRAFT_18178, PICMEDRAFT_16850, PICMEDRAFT_16520, PICMEDRAFT_73011, PICMEDRAFT_57728, PICMEDRAFT_57740, PICMEDRAFT_16696, PICMEDRAFT_50228, PICMEDRAFT_71900, PICMEDRAFT_14973
Proton-transporting V-type ATPase, V0 domain: PICMEDRAFT_60308, PICMEDRAFT_18178, PICMEDRAFT_16850, PICMEDRAFT_16520, PICMEDRAFT_57740, PICMEDRAFT_16696
Proton-transporting V-type ATPase, V1 domain: PICMEDRAFT_73011, PICMEDRAFT_57728, PICMEDRAFT_50228, PICMEDRAFT_71900, PICMEDRAFT_14973
Mixed, incl. Protein targeting to mitochondrion, and Mitochondrial calcium ion transport: PICMEDRAFT_18247, PICMEDRAFT_37055, PICMEDRAFT_37047, PICMEDRAFT_74268, PICMEDRAFT_36530, PICMEDRAFT_13289, PICMEDRAFT_13880, PICMEDRAFT_18123, PICMEDRAFT_73714, PICMEDRAFT_17458, PICMEDRAFT_74850, PICMEDRAFT_73871, PICMEDRAFT_178955, PICMEDRAFT_73919, PICMEDRAFT_74195, PICMEDRAFT_144168, PICMEDRAFT_17443, PICMEDRAFT_17130, PICMEDRAFT_17139, PICMEDRAFT_73579, PICMEDRAFT_34755, PICMEDRAFT_34275, PICMEDRAFT_16141, PICMEDRAFT_126855, PICMEDRAFT_16229, PICMEDRAFT_27875, PICMEDRAFT_16630, PICMEDRAFT_25049, PICMEDRAFT_19796, TIM9, PICMEDRAFT_31056, PICMEDRAFT_15075, PIM1, PICMEDRAFT_71334, PICMEDRAFT_111132, PICMEDRAFT_15366, PICMEDRAFT_16518, PICMEDRAFT_15515, PICMEDRAFT_27703, PICMEDRAFT_70091, PICMEDRAFT_13995, PICMEDRAFT_29560, PICMEDRAFT_14568, PICMEDRAFT_61726, PICMEDRAFT_70878, PICMEDRAFT_70890, PICMEDRAFT_48975, PICMEDRAFT_14767, PICMEDRAFT_26019
Protein targeting to mitochondrion, and Mitochondrial calcium ion transport: PICMEDRAFT_37055, PICMEDRAFT_37047, PICMEDRAFT_74268, PICMEDRAFT_73714, PICMEDRAFT_17458, PICMEDRAFT_74850, PICMEDRAFT_73871, PICMEDRAFT_178955, PICMEDRAFT_73919, PICMEDRAFT_144168, PICMEDRAFT_17443, PICMEDRAFT_17139, PICMEDRAFT_34755, PICMEDRAFT_34275, PICMEDRAFT_16141, PICMEDRAFT_126855, PICMEDRAFT_16229, PICMEDRAFT_27875, PICMEDRAFT_25049, PICMEDRAFT_19796, TIM9, PICMEDRAFT_31056, PICMEDRAFT_15075, PIM1, PICMEDRAFT_71334, PICMEDRAFT_111132, PICMEDRAFT_15366, PICMEDRAFT_16518, PICMEDRAFT_13995, PICMEDRAFT_29560, PICMEDRAFT_14568, PICMEDRAFT_61726, PICMEDRAFT_70878, PICMEDRAFT_48975, PICMEDRAFT_14767, PICMEDRAFT_26019
Protein targeting to mitochondrion: PICMEDRAFT_37055, PICMEDRAFT_37047, PICMEDRAFT_74268, PICMEDRAFT_73714, PICMEDRAFT_17458, PICMEDRAFT_74850, PICMEDRAFT_73871, PICMEDRAFT_73919, PICMEDRAFT_144168, PICMEDRAFT_17139, PICMEDRAFT_34275, PICMEDRAFT_16141, PICMEDRAFT_126855, PICMEDRAFT_16229, PICMEDRAFT_27875, PICMEDRAFT_25049, PICMEDRAFT_19796, TIM9, PICMEDRAFT_31056, PICMEDRAFT_71334, PICMEDRAFT_111132, PICMEDRAFT_13995, PICMEDRAFT_14568, PICMEDRAFT_61726, PICMEDRAFT_70878, PICMEDRAFT_48975, PICMEDRAFT_26019
TIM23 mitochondrial import inner membrane translocase complex, and Tim10-like: PICMEDRAFT_37055, PICMEDRAFT_73714, PICMEDRAFT_17458, PICMEDRAFT_74850, PICMEDRAFT_17139, PICMEDRAFT_34275, PICMEDRAFT_126855, PICMEDRAFT_27875, PICMEDRAFT_25049, PICMEDRAFT_19796, TIM9, PICMEDRAFT_31056, PICMEDRAFT_71334, PICMEDRAFT_111132, PICMEDRAFT_70878, PICMEDRAFT_26019
TIM23 mitochondrial import inner membrane translocase complex: PICMEDRAFT_17458, PICMEDRAFT_34275, PICMEDRAFT_25049, PICMEDRAFT_19796, PICMEDRAFT_71334, PICMEDRAFT_26019
CD28 dependent Vav1 pathway, and Guanine nucleotide exchange factor for Rho/Rac/Cdc42-like GTPases: PICMEDRAFT_16557, PICMEDRAFT_57954, PICMEDRAFT_21994, PICMEDRAFT_70068, PICMEDRAFT_14733
